AMP biosynthesis via de novo pathway in Nitrospirillum viridazoti CBAmc

Class: Purine metabolism. Proteins placed by automatic annotation (unreviewed entries).

Sub-pathway: AMP from IMP
Step 1 of 2: adenylosuccinate synthase (EC 6.3.4.4). Genes: purA (Y958_14395, A0A248JTW2)
  IMP + L-aspartate + GTP = N(6)-(1,2-dicarboxyethyl)-AMP + GDP + phosphate + 2 H(+) [RHEA:15753]
Step 2 of 2: adenylosuccinate lyase (EC 4.3.2.2). Genes: Y958_12460 (A0A248JS26)
  (2S)-2-[5-amino-1-(5-phospho-beta-D-ribosyl)imidazole-4-carboxamido]succinate = 5-amino-1-(5-phospho-beta-D-ribosyl)imidazole-4-carboxamide + fumarate [RHEA:23920]
  N(6)-(1,2-dicarboxyethyl)-AMP = fumarate + AMP [RHEA:16853]
